A6IVA4
Organism: Rattus norvegicus (translated from human by orthology)
Evidence: text mining, prediction, high-throughput screens or automatic expansion of pathway diagrams; not curated as such by hand
Identifier: A6IVA4

Text-mined or predicted regulation:
- Transcription factors without a cited paper, each regulates transcription of A6IVA4: A0A8I5ZMQ8, Foxa1, Tfap2c, Tp53 [PAZAR, DoRothEA confidence D]; A6IXY6 [ReMap, DoRothEA confidence D]; Gata3 [ARACNe-GTEx, PAZAR, DoRothEA confidence D]